Path2Models BMID000000140327: Nicotinate and nicotinamide metabolism
Organism: Acyrthosiphon pisum
11 reactions and 10 genes.
The model assigns no subsystems; reactions are grouped by the KEGG pathway of their KEGG reaction, so a group may be only a fragment of its pathway. Arrows are two-way because the pipeline did not curate directions.

- H(+) + nicotinate + 5-phosphoribosyl diphosphate <=> diphosphate(3-) + nicotinate beta-D-ribonucleotide in the intracellular. Nicotinate D-ribonucleotide:diphosphate phosphoribosyltransferase (EC 2.4.2.11), encoded by Naprt.
- nicotinate beta-D-ribonucleotide + H2O <=> beta-D-ribosylnicotinate + phosphate in the intracellular. Nicotinate D-ribonucleotide phosphohydrolase (EC 3.1.3.5), encoded by LOC100160663 or LOC100161212 or cN-IIIB or Nt5b.
- H(+) + nicotinate beta-D-ribonucleotide + ADP <=> beta-D-ribosylnicotinate + ATP in the intracellular. ATP:beta-D-ribosylnicotinate 5-phosphotransferase (EC 2.7.1.173), encoded by Nrk1.
- H(+) + nicotinate beta-D-ribonucleotide + ATP <=> diphosphate(3-) + deamido-NAD(2-) in the intracellular. ATP:nicotinamide-nucleotide adenylyltransferase (EC 2.7.7.1, 2.7.7.18), encoded by Nmnat.
- H2O + ATP + deamido-NAD(2-) + L-glutamine zwitterion <=> H(+) + diphosphate(3-) + AMP + NAD(+) + L-glutamate in the intracellular. Deamido-NAD+:L-glutamine amido-ligase (AMP-forming) (EC 6.3.1.5, 6.3.5.1), encoded by Nadsyn.
- H(+) + ATP + beta-nicotinamide D-ribonucleotide <=> diphosphate(3-) + NAD(+) in the intracellular. ATP:nicotinamide-nucleotide adenylyltransferase (EC 2.7.7.1, 2.7.7.18), encoded by Nmnat.
- H(+) + NADP(+) + ADP <=> ATP + NAD(+) in the intracellular. ATP:NAD+ 2'-phosphotransferase (EC 2.7.1.23), encoded by LOC100165720 or LOC100162003.
- NADPH + NAD(+) <=> NADH(2-) + NADP(+) in the intracellular. NADPH:NAD+ oxidoreductase (EC 1.6.1.1, 1.6.1.2), encoded by LOC100162003 or LOC100165720.
- H(+) + diphosphate(3-) + AMP + NAD(+) <=> NH4(+) + ATP + deamido-NAD(2-) in the intracellular. deamido-NAD+:ammonia ligase (AMP-forming) (EC 6.3.1.5, 6.3.5.1), encoded by Nadsyn.
- H2O + beta-nicotinamide D-ribonucleotide <=> beta-nicotinamide D-riboside + phosphate in the intracellular. Nicotinamide ribonucleotide phosphohydrolase (EC 3.1.3.5), encoded by LOC100160663 or LOC100161212 or cN-IIIB or Nt5b.
- H(+) + beta-nicotinamide D-ribonucleotide + ADP <=> beta-nicotinamide D-riboside + ATP in the intracellular. ATP:N-ribosylnicotinamide 5'-phosphotransferase (EC 2.7.1.22), encoded by Nrk1.

Genes: LOC100160663, LOC100161212, cN-IIIB, Nt5b, Nrk1, Nmnat, Nadsyn, Naprt, LOC100165720, LOC100162003